Protein translocation > nucleus > nucleocytoplasmic transport > nuclear pore complex (NPC) > outer ring > scaffold nucleoporin (ELYS)
Tripterygium wilfordii, MapMan bin assignment (PLAZA 5.0)

Identifier: 23.5.1.1.1.10
Parent bin: Protein translocation > nucleus > nucleocytoplasmic transport > nuclear pore complex (NPC) > outer ring

Genes assigned to this bin (1):
- TWI15G0617
